# Ubiquinone and other terpenoid-quinone biosynthesis - Frankia casuarinae
KEGG pathway fra00130
Organism: Frankia casuarinae (Prokaryotes > Bacteria > Actinomycetota > Frankia)
The steps and any description are KEGG's general ones. This genome's genes are matched to them by orthology.
Class: Metabolism > Metabolism of cofactors and vitamins

Ubiquinone (UQ), also called coenzyme Q, and plastoquinone (PQ) are electron carriers in oxidative phosphorylation and photosynthesis, respectively. The quinoid nucleus of ubiquinone is derived from the shikimate pathway; 4-hydroxybenzoate is directly formed from chorismate in bacteria, while it can be formed from either chorismate or tyrosine in yeast. The following biosynthesis of terpenoid moiety involves reactions of prenylation, decarboxylation, and three hydroxylations alternating with three methylations. The order of these reactions are somewhat different between bacteria and yeast. Phylloquinone (vitamin K1), menaquinone (vitamin K2), and tocopherol (vitamin E) are fat-soluble vitamins. Phylloquinone is a compound present in all photosynthetic plants serving as a cofactor for photosystem I-mediated electron transport. Menaquinone is an obligatory component of the electron-transfer pathway in bacteria.

## Menaquinone biosynthesis, futalosine pathway (module M00930, complete in this genome)
(1) Chorismate => 3-[(1-Carboxyvinyl)oxy]benzoate. Chorismate <=> 3-[(1-Carboxyvinyl)oxy]benzoate + H2O (R10666, EC 4.2.1.151). Catalysed by chorismate dehydratase: Francci3_0522.
(2) 3-[(1-Carboxyvinyl)oxy]benzoate => 6-Amino-6-deoxyfutalosine. S-Adenosyl-L-methionine + 3-[(1-Carboxyvinyl)oxy]benzoate + H2O <=> 6-Amino-6-deoxyfutalosine + L-Methionine + HCO3- (R10667, EC 2.5.1.120). Catalysed by aminodeoxyfutalosine synthase: Francci3_0519.
(3) 6-Amino-6-deoxyfutalosine => Futalosine. 6-Amino-6-deoxyfutalosine + H2O <=> Futalosine + Ammonia (R10695, EC 3.5.4.40). Catalysed by aminodeoxyfutalosine deaminase: Francci3_0534.
(4) Futalosine => Dehypoxanthine futalosine. Futalosine + H2O <=> Dehypoxanthine futalosine + Hypoxanthine (R08587, EC 3.2.2.26). Catalysed by futalosine hydrolase: Francci3_4421.
(5) Dehypoxanthine futalosine => Cyclic dehypoxanthine futalosine. Dehypoxanthine futalosine + S-Adenosyl-L-methionine <=> Cyclic dehypoxanthine futalosine + 5'-Deoxyadenosine + L-Methionine (R08588, EC 1.21.98.1). Catalysed by cyclic dehypoxanthinyl futalosine synthase: Francci3_0533.
(6) Cyclic dehypoxanthine futalosine => 1,4-Dihydroxy-6-naphthoate. Cyclic dehypoxanthine futalosine <=> 1,4-Dihydroxy-6-naphthoate + Glycerone (R08589, EC 4.1.99.29). Catalysed by 5,8-dihydroxy-2-naphthoate synthase: Francci3_4422.

## Further reactions
- 4-Hydroxybenzoate + all-trans-Polyprenyl diphosphate => 4-Hydroxy-3-polyprenylbenzoate. all-trans-Polyprenyl diphosphate + 4-Hydroxybenzoate <=> 4-Hydroxy-3-polyprenylbenzoate + Diphosphate (R05000, EC 2.5.1.39). Catalysed by 4-hydroxybenzoate polyprenyltransferase: Francci3_0516.
- 2-Methoxy-6-all-trans-polyprenyl-1,4-benzoquinol => 5-Methoxy-2-methyl-3-(all-trans-polyprenyl)benzene-1,4-diol. S-Adenosyl-L-methionine + 2-Methoxy-6-all-trans-polyprenyl-1,4-benzoquinol <=> S-Adenosyl-L-homocysteine + 5-Methoxy-2-methyl-3-(all-trans-polyprenyl)benzene-1,4-diol (R09737, EC 2.1.1.201). Catalysed by demethylmenaquinone methyltransferase / 2-methoxy-6-polyprenyl-1,4-benzoquinol methylase: Francci3_0535.
- Demethylmenaquinol => Menaquinol. Demethylmenaquinol + S-Adenosyl-L-methionine <=> Menaquinol + S-Adenosyl-L-homocysteine (R09736, EC 2.1.1.163). Catalysed by demethylmenaquinone methyltransferase / 2-methoxy-6-polyprenyl-1,4-benzoquinol methylase: Francci3_0535.
- 4-Hydroxy-3-polyprenylbenzoate => 2-Polyprenylphenol. 2-Polyprenylphenol + CO2 <=> 4-Hydroxy-3-polyprenylbenzoate (R04985, EC 4.1.1.98). Catalysed by 4-hydroxy-3-polyprenylbenzoate decarboxylase: Francci3_0515; flavin prenyltransferase: Francci3_0517.
- Phylloquinone => Phylloquinol. Phylloquinone + NADH + H+ <=> Phylloquinol + NAD+ (R03816, EC 1.6.5.2). Catalysed by NAD(P)H dehydrogenase (quinone): Francci3_2561.
- Menaquinone => Menaquinol. Menaquinone + H+ + NADH <=> Menaquinol + NAD+ (R02964, EC 1.6.5.2). Catalysed by NAD(P)H dehydrogenase (quinone): Francci3_2561.
- 2-Polyprenyl-6-methoxy-1,4-benzoquinone + S-Adenosyl-L-methionine <=> 2-Polyprenyl-3-methyl-6-methoxy-1,4-benzoquinone + S-Adenosyl-L-homocysteine (R08774). Catalysed by demethylmenaquinone methyltransferase / 2-methoxy-6-polyprenyl-1,4-benzoquinol methylase: Francci3_0535.

## Modules complete in this genome
- Menaquinone biosynthesis, futalosine pathway (M00930)
